Gut microbiome atlas model msp_1304: Terpenoid backbone biosynthesis
Organism: unclassified RF39 Mollicutes (metagenomic species pangenome msp_1304)
9 reactions.
The model file names no subsystems; reactions are grouped by the subsystem or pathway that their identifiers have in BiGG, VMH, KEGG or MetaCyc, so a group may be only a fragment of its pathway.

1. (R)-Mevalonate:NAD+ oxidoreductase (CoA-acetylating) (rxn01500), EC 1.1.1.88
   2 NAD + CoA + Mevalonic acid <=> 2 NADH + 2 H+ + HMG-CoA  (cytosol)

2. ATP:(R)-5-phosphomevalonate phosphotransferase (rxn02322), EC 2.7.4.2
   ATP + 5-phosphomevalonate <=> ADP + 5-diphosphomevalonate  (cytosol)

3. ATP:(R)-5-diphosphomevalonate carboxy-lyase (dehydrating) (rxn00829), EC 4.1.1.33
   ATP + 5-diphosphomevalonate => ADP + Phosphate + CO2 + Isopentenyldiphosphate  (cytosol)

4. Isopentenyl-diphosphate delta3-delta2-isomerase (rxn00830), EC 5.3.3.2
   Isopentenyldiphosphate <=> DMAPP  (cytosol)

5. Dimethylallyl-diphosphate:isopentenyl-diphosphate (rxn01213), EC 2.5.1.1, 2.5.1.10, 2.5.1.29
   Isopentenyldiphosphate + DMAPP => PPi + Geranyldiphosphate  (cytosol)

6. Geranyl-diphosphate:isopentenyl-diphosphate geranyltrans-transferase (rxn01466), EC 2.5.1.1, 2.5.1.10, 2.5.1.29
   Isopentenyldiphosphate + Geranyldiphosphate => PPi + Farnesyldiphosphate  (cytosol)

7. Hexaprenyl-pyrophosphate-synthase (rxn13477), EC 2.5.1.83
   3 Isopentenyldiphosphate + Farnesyldiphosphate => 3 PPi + all-trans-Hexaprenyl diphosphate  (cytosol)

8. di-trans,poly-cis-Decaprenyl-diphosphate:isopentenyl-diphosphate (rxn04308), EC 2.5.1.31
   7 Isopentenyldiphosphate + trans,trans,cis-Geranylgeranyl diphosphate => 7 PPi + Bactoprenyl diphosphate  (cytosol)

9. 1-Deoxy-D-xylulose-5-phosphate isomeroreductase (rxn03958), EC 1.1.1.267
   NADP + 2-C-methyl-D-erythritol4-phosphate <=> NADPH + H+ + 1-deoxy-D-xylulose5-phosphate  (cytosol)